Organism: Mus musculus (translated from human by orthology)

Regulation collected from pathway and interaction resources:
- Signalling regulators without a cited paper, each activates [this gene product]: Srsf2, U2af1, U2af2 [Wang]
- Ar (Androgen receptor) regulates transcription of [this gene product] [HTRIdb; PMID 20610535]
- Binding partners, no direction known: Akap8l [HINT, HuRI, IntAct; PMID 35271311, 32296183]; Bag4 [HINT, HuRI; PMID 34133714]; Bcas2 [HINT, HuRI, IntAct; PMID 35271311, 32296183]; Exosc8 [HINT, HuRI; PMID 34133714]; Gigyf2 [DOMINO, HINT, SPIKE; PMID 16120600, 33961781]; Hnrnpdl [HINT, HuRI, IntAct; PMID 35271311, 32296183]; Rbpms [HINT, HuRI; PMID 34133714]; Snrnp70 [BioGRID, HINT, HPRD, Wang; PMID 9826776, 25555158, 30975767, 33961781, 35271311, 38196034]; Snrpa [HINT, Wang; PMID 33961781, 35271311]; Snrpb [HINT, Wang; PMID 19325628, 25555158, 30975767, 33961781, 35271311, 38196034]; Snrpd1 [HINT, Wang; PMID 33961781, 35271311]; Snrpd2 [HINT, Wang; PMID 33961781, 35271311]; Snrpd3 [HINT, Wang; PMID 19325628, 25555158, 30975767, 33961781, 35271311, 38196034]; Snrpe [HINT, Wang; PMID 33961781, 35271311]; Snrpg [HINT, Wang; PMID 25555158, 30975767, 33961781, 38196034]; Tle5 [HuRI, InnateDB; PMID 25416956]

Target: Snrpc
Identifier: Q62241
Protein name: U1 small nuclear ribonucleoprotein C